Glutathione metabolism in Parahaliea aestuarii

Class: Sulfur metabolism. Proteins placed by automatic annotation (unreviewed entries).

Member: gamma-glutamyltransferase (EC 2.3.2.2); glutathione gamma-glutamate hydrolase (EC 3.4.19.13). Genes: ggt (FVW59_05950, A0A5C8ZXU1)
  an N-terminal (5-L-glutamyl)-[peptide] + an alpha-amino acid = 5-L-glutamyl amino acid + an N-terminal L-alpha-aminoacyl-[peptide] [RHEA:23904]
  an S-substituted glutathione + H2O = an S-substituted L-cysteinylglycine + L-glutamate [RHEA:59468]
  glutathione + H2O = L-cysteinylglycine + L-glutamate [RHEA:28807]
Member: glutathione gamma-glutamate hydrolase (EC 3.4.19.13); gamma-glutamyltransferase (EC 2.3.2.2). Genes: ggt (FVW59_18490, A0A5C8ZKX2)
  glutathione + H2O = L-cysteinylglycine + L-glutamate [RHEA:28807]
  an S-substituted glutathione + H2O = an S-substituted L-cysteinylglycine + L-glutamate [RHEA:59468]
  an N-terminal (5-L-glutamyl)-[peptide] + an alpha-amino acid = 5-L-glutamyl amino acid + an N-terminal L-alpha-aminoacyl-[peptide] [RHEA:23904]
